Cellular respiration > oxidative phosphorylation > NADH dehydrogenase complex > non-core modules > component NDUFC2
Setaria italica, MapMan bin assignment (PLAZA 5.0)

Identifier: 2.4.1.4.7
Parent bin: Cellular respiration > oxidative phosphorylation > NADH dehydrogenase complex > non-core modules

Genes assigned to this bin (1):
- Seita.2G320500
